MapMan bin: External stimuli response > symbiont > arbuscule branching
Species: Setaria viridis
Database: MapMan bin assignment (PLAZA 5.0)
Identifier: 26.10.2
Parent bin: External stimuli response > symbiont
Child terms with annotated genes: External stimuli response > symbiont > arbuscule branching > GRAS transcription factor (RAM1) (1); External stimuli response > symbiont > arbuscule branching > RAM1-dependent transcription factor (WRI5) (1); External stimuli response > symbiont > arbuscule branching > transcription factor (RAD1) (2)

External stimuli response > symbiont > arbuscule branching > GRAS transcription factor (RAM1) (1):
LOC117833823

External stimuli response > symbiont > arbuscule branching > RAM1-dependent transcription factor (WRI5) (1):
LOC117852435

External stimuli response > symbiont > arbuscule branching > transcription factor (RAD1) (2):
- LOC117857944 (GRAS family protein RAD1)
- LOC117833823 (GRAS family protein RAM1)
